Organism: Caldithrix abyssi DSM 13497. Proteins placed by automatic annotation (unreviewed entries).

Member: cytochrome-c oxidase (EC 7.1.1.9). Genes: Calab_0303 (H1XPM8)
  4 Fe(II)-[cytochrome c] + O2 + 8 H(+)(in) = 4 Fe(III)-[cytochrome c] + 2 H2O + 4 H(+)(out) [RHEA:11436]

Pathway: oxidative phosphorylation (energy metabolism) in Caldithrix abyssi DSM 13497.
